A KEGG organism pathway
Organism: Bergeyella porcorum (Prokaryotes > Bacteria > Bacteroidota > Bergeyella)
Genes are placed on KEGG's reference pathway by orthology. The organism may not use every step.

Reaction sequence 1 (genes listed for only part of it):
(1) UDP-N-acetyl-alpha-D-glucosamine => UDP-3-O-(3-hydroxytetradecanoyl)-N-acetylglucosamine. (3R)-3-Hydroxytetradecanoyl-[acyl-carrier protein] + UDP-N-acetyl-alpha-D-glucosamine <=> Acyl-carrier protein + UDP-3-O-(3-hydroxytetradecanoyl)-N-acetylglucosamine (R04567, EC 2.3.1.129). Catalysed by UDP-N-acetylglucosamine acyltransferase: lpxA (BPO_2129).
(2) UDP-3-O-(3-hydroxytetradecanoyl)-N-acetylglucosamine => UDP-3-O-(3-hydroxytetradecanoyl)-D-glucosamine. UDP-3-O-(3-hydroxytetradecanoyl)-N-acetylglucosamine + H2O <=> UDP-3-O-(3-hydroxytetradecanoyl)-D-glucosamine + Acetate (R04587, EC 3.5.1.108). Catalysed by UDP-3-O-[3-hydroxymyristoyl] N-acetylglucosamine deacetylase / 3-hydroxyacyl-[acyl-carrier-protein] dehydratase: lpxC-fabZ (BPO_2128).
(3) UDP-3-O-(3-hydroxytetradecanoyl)-D-glucosamine => UDP-2,3-bis(3-hydroxytetradecanoyl)glucosamine. UDP-3-O-(3-hydroxytetradecanoyl)-D-glucosamine + (3R)-3-Hydroxytetradecanoyl-[acyl-carrier protein] <=> UDP-2,3-bis(3-hydroxytetradecanoyl)glucosamine + Acyl-carrier protein (R04550, EC 2.3.1.191). Catalysed by UDP-3-O-[3-hydroxymyristoyl] glucosamine N-acyltransferase: lpxD (BPO_2127), lpxD (BPO_2131).
(4) UDP-2,3-bis(3-hydroxytetradecanoyl)glucosamine => Lipid X. UDP-2,3-bis(3-hydroxytetradecanoyl)glucosamine + H2O <=> UMP + Lipid X (R04549, EC 3.6.1.54). Catalysed by UDP-2,3-diacylglucosamine hydrolase: lpxH (BPO_2048).
(5) UDP-2,3-bis(3-hydroxytetradecanoyl)glucosamine + Lipid X => Lipid A disaccharide. UDP-2,3-bis(3-hydroxytetradecanoyl)glucosamine + Lipid X <=> UDP + Lipid A disaccharide (R04606, EC 2.4.1.182). Catalysed by lipid-A-disaccharide synthase: lpxB (BPO_1995).
(6) Lipid A disaccharide => 2,3,2'3'-Tetrakis(3-hydroxytetradecanoyl)-D-glucosaminyl-1,6-beta-D-glucosamine 1,4'-bisphosphate. ATP + Lipid A disaccharide <=> ADP + 2,3,2'3'-Tetrakis(3-hydroxytetradecanoyl)-D-glucosaminyl-1,6-beta-D-glucosamine 1,4'-bisphosphate (R04657, EC 2.7.1.130). Catalysed by tetraacyldisaccharide 4'-kinase: lpxK (BPO_2140).
(7) 2,3,2'3'-Tetrakis(3-hydroxytetradecanoyl)-D-glucosaminyl-1,6-beta-D-glucosamine 1,4'-bisphosphate => 3-Deoxy-D-manno-octulosonyl-lipid IV(A). 2,3,2'3'-Tetrakis(3-hydroxytetradecanoyl)-D-glucosaminyl-1,6-beta-D-glucosamine 1,4'-bisphosphate + CMP-3-deoxy-D-manno-octulosonate <=> 3-Deoxy-D-manno-octulosonyl-lipid IV(A) + CMP (R04658, EC 2.4.99.12). Catalysed by 3-deoxy-D-manno-octulosonic-acid transferase: BPO_0947.
(8) 3-Deoxy-D-manno-octulosonyl-lipid IV(A) => KDO2-lipid IVA. 3-Deoxy-D-manno-octulosonyl-lipid IV(A) + CMP-3-deoxy-D-manno-octulosonate <=> KDO2-lipid IVA + CMP (R05074, EC 2.4.99.13). Catalysed by 3-deoxy-D-manno-octulosonic-acid transferase: BPO_0947.
(9) KDO2-lipid IVA => Lauroyl-KDO2-lipid IV(A). Dodecanoyl-[acyl-carrier protein] + KDO2-lipid IVA <=> Lauroyl-KDO2-lipid IV(A) + Acyl-carrier protein (R05146, EC 2.3.1.241). Catalysed by Kdo2-lipid IVA lauroyltransferase/acyltransferase: BPO_0551.
(10) Lauroyl-KDO2-lipid IV(A) => KDO2-lipid A. Reaction R05075. No gene is listed for this step.

Further reactions:
1-Dephospho-KDO2-lipid A => 1-PEtN-KDO2-lipid A. Phosphatidylethanolamine + 1-Dephospho-KDO2-lipid A <=> Diacylglycerol + 1-PEtN-KDO2-lipid A (R12202, EC 2.7.8.43). Catalysed by lipid A ethanolaminephosphotransferase: BPO_0548.
KDO2-lipid A => KDO2-lipid A 1-(2-aminoethyl diphosphate). Phosphatidylethanolamine + KDO2-lipid A <=> Diacylglycerol + KDO2-lipid A 1-(2-aminoethyl diphosphate) (R11555, EC 2.7.8.43). Catalysed by lipid A ethanolaminephosphotransferase: BPO_0548.
KDO2-lipid A 1-(2-aminoethyl diphosphate) => KDO2-lipid A 1,4'-bis(2-aminoethyl diphosphate). Phosphatidylethanolamine + KDO2-lipid A 1-(2-aminoethyl diphosphate) <=> Diacylglycerol + KDO2-lipid A 1,4'-bis(2-aminoethyl diphosphate) (R11557, EC 2.7.8.43). Catalysed by lipid A ethanolaminephosphotransferase: BPO_0548.
D-Arabinose 5-phosphate => 3-Deoxy-D-manno-octulosonate 8-phosphate. 3-Deoxy-D-manno-octulosonate 8-phosphate + Orthophosphate <=> Phosphoenolpyruvate + D-Arabinose 5-phosphate + H2O (R03254, EC 2.5.1.55). Catalysed by 2-dehydro-3-deoxyphosphooctonate aldolase (KDO 8-P synthase): kdsA (BPO_0069).
3-Deoxy-D-manno-octulosonate 8-phosphate => 3-Deoxy-D-manno-octulosonate. 3-Deoxy-D-manno-octulosonate 8-phosphate + H2O <=> 3-Deoxy-D-manno-octulosonate + Orthophosphate (R03350, EC 3.1.3.45). Catalysed by 3-deoxy-D-manno-octulosonate 8-phosphate phosphatase (KDO 8-P phosphatase): kdsC (BPO_1186).
3-Deoxy-D-manno-octulosonate => CMP-3-deoxy-D-manno-octulosonate. CTP + 3-Deoxy-D-manno-octulosonate <=> Diphosphate + CMP-3-deoxy-D-manno-octulosonate (R03351, EC 2.7.7.38). Catalysed by 3-deoxy-manno-octulosonate cytidylyltransferase (CMP-KDO synthetase): kdsB (BPO_0221).
Octadecanoyl-[acyl-carrier protein] + H. pylori KDO2-lipid IVA <=> Stearoyl-KDO2-lipid IVA + Acyl-carrier protein (R12193, EC 2.3.1.-). Catalysed by Kdo2-lipid IVA lauroyltransferase/acyltransferase: BPO_0551.
D-Arabinose 5-phosphate <=> D-Ribulose 5-phosphate (R01530, EC 5.3.1.13). Catalysed by arabinose-5-phosphate isomerase: BPO_0007.
3-Deoxy-D-manno-octulosonyl-lipid IV(A) + CMP-3-deoxy-D-manno-octulosonate <=> Di[3-deoxy-D-manno-octulosonyl]-lipid IV(A) + CMP (R06285, EC 2.4.99.13). Catalysed by 3-deoxy-D-manno-octulosonic-acid transferase: BPO_0947.

The pathway described above: Lipopolysaccharide biosynthesis - Bergeyella porcorum
KEGG pathway bpor00540
Class: Metabolism > Glycan biosynthesis and metabolism
